Organism: Aminipila terrae. Proteins placed by automatic annotation (unreviewed entries).

Sub-pathway: S-adenosylmethioninamine from S-adenosyl-L-methionine
Step 1 of 1: adenosylmethionine decarboxylase (EC 4.1.1.50). Genes: speD (Ami3637_14425, A0A6P1MHP1)
  S-adenosyl-L-methionine + H(+) = S-adenosyl 3-(methylsulfanyl)propylamine + CO2 [RHEA:15981]

Pathway: S-adenosylmethioninamine biosynthesis (amine and polyamine biosynthesis) in Aminipila terrae.
